Pathway: Selenocompound metabolism - Neisseria brasiliensis
KEGG pathway nbl00450
Organism: Neisseria brasiliensis (Prokaryotes > Bacteria > Betaproteobacteria > Neisseria)
The steps and any description are KEGG's general ones. This genome's genes are matched to them by orthology.
Class: Metabolism > Metabolism of other amino acids

Reactions
* Selenate => Adenylyl selenate. ATP + Selenate <=> Diphosphate + Adenylyl selenate (R04929, EC 2.7.7.4). Catalysed by sulfate adenylyltransferase subunit 1: GJV52_09655; sulfate adenylyltransferase subunit 2: cysD (GJV52_09725).
* L-Selenocysteine => L-Selenocystathionine. O-Phosphorylhomoserine + L-Selenocysteine <=> L-Selenocystathionine + Orthophosphate (R04944, EC 2.5.1.48). Catalysed by cystathionine gamma-synthase: GJV52_12950.
* Selenohomocysteine => L-Selenomethionine. Selenohomocysteine + 5-Methyltetrahydropteroyltri-L-glutamate <=> L-Selenomethionine + Tetrahydropteroyltri-L-glutamate (R09365, EC 2.1.1.14). Catalysed by 5-methyltetrahydropteroyltriglutamate--homocysteine methyltransferase: metE (GJV52_09795).
* L-Selenomethionine => Selenomethionyl-tRNA(Met). ATP + L-Selenomethionine + tRNA(Met) <=> AMP + Diphosphate + Selenomethionyl-tRNA(Met) (R04773, EC 6.1.1.10). Catalysed by methionyl-tRNA synthetase: metG (GJV52_05780).
* L-Selenocysteine => L-Selenocystathionine. O-Succinyl-L-homoserine + L-Selenocysteine <=> L-Selenocystathionine + Succinate (R04946, EC 2.5.1.48). Catalysed by cystathionine gamma-synthase: GJV52_12950.
* Selenite => Hydrogen selenide. Hydrogen selenide + 3 NADP+ + 3 H2O <=> Selenite + 3 NADPH + 5 H+ (R03596, EC 1.8.1.9). Catalysed by thioredoxin reductase (NADPH): trxB (GJV52_11790).
* Methylselenic acid => Methaneselenol. 2 NADPH + 2 H+ + Methylselenic acid <=> 2 NADP+ + 2 H2O + Methaneselenol (R09372, EC 1.8.1.9). Catalysed by thioredoxin reductase (NADPH): trxB.
